EMBL GEMs Ehrlichia minasensis UFMG EV: Glycolysis / Gluconeogenesis
Organism: Ehrlichia minasensis UFMG EV
10 reactions and 10 genes.
The model file names no subsystems; reactions are grouped by the subsystem or pathway that their identifiers have in BiGG, VMH, KEGG or MetaCyc, so a group may be only a fragment of its pathway.

reaction | equation | compartment | EC | gene rule | PMID
Enolase | D-Glycerate 2-phosphate <-> H2O + Phosphoenolpyruvate | cytosol | 4.2.1.11 | WP_045171393.1 | -
Pyruvate kinase | ADP + H+ + Phosphoenolpyruvate -> ATP + Pyruvate | cytosol | 2.7.1.40 | WP_045170785.1 | -
Fructose-bisphosphate aldolase | D-Fructose 1,6-bisphosphate <-> Dihydroxyacetone phosphate + Glyceraldehyde 3-phosphate | cytosol | 4.1.2.13 | WP_045171156.1 | -
Triose-phosphate isomerase | Dihydroxyacetone phosphate <-> Glyceraldehyde 3-phosphate | cytosol | 5.3.1.1 | WP_045171516.1 or WP_082020006.1 | -
Glyceraldehyde-3-phosphate dehydrogenase | Glyceraldehyde 3-phosphate + NAD+ + Phosphate <-> 3-Phospho-D-glyceroyl phosphate + H+ + NADH | cytosol | 1.2.1.59 | WP_045171201.1 | -
Glyceraldehyde-3-phosphate dehydrogenase (NAD(P)+) (phosphorylating) | 3-Phospho-D-glyceroyl phosphate + H+ + NADPH -> Glyceraldehyde 3-phosphate + NADP+ + Phosphate | cytosol | 1.2.1.59 | WP_045171201.1 | -
Phosphoglycerate kinase | 3-Phospho-D-glycerate + ATP <-> 3-Phospho-D-glyceroyl phosphate + ADP | cytosol | 2.7.2.3 | WP_082020006.1 | -
Fructose-bisphosphatase | D-Fructose 1,6-bisphosphate + H2O -> D-Fructose 6-phosphate + Phosphate | cytosol | 3.1.3.11 | WP_045170654.1 or WP_045171163.1 or WP_045171171.1 | -
Glucose-6-phosphate isomerase | D-Glucose 6-phosphate <-> D-Fructose 6-phosphate | cytosol | 5.3.1.9 | - | -
Phosphoglycerate mutase | D-Glycerate 2-phosphate <-> 3-Phospho-D-glycerate | cytosol | 5.4.2.12 | WP_045171423.1 | -